N-acetylneuraminate degradation in Aramus guarauna

Class: Amino-sugar metabolism. Proteins placed by automatic annotation (unreviewed entries).

Sub-pathway: D-fructose 6-phosphate from N-acetylneuraminate
Step 4 of 5: N-acetylglucosamine-6-phosphate deacetylase (EC 3.5.1.25). Genes: Amdhd2 (ARAGUA_R09594, A0A7L1T6S4)
  N-acetyl-D-glucosamine 6-phosphate + H2O = D-glucosamine 6-phosphate + acetate [RHEA:22936]
